Coenzyme metabolism > iron-sulfur cluster assembly machinery > cytosolic CIA system > assembly phase
Oryza sativa ssp. indica, MapMan bin assignment (PLAZA 5.0)

Identifier: 7.11.3.1
Parent bin: Coenzyme metabolism > iron-sulfur cluster assembly machinery > cytosolic CIA system
Child terms with annotated genes: Coenzyme metabolism > iron-sulfur cluster assembly machinery > cytosolic CIA system > assembly phase > electron donor complex (3); Coenzyme metabolism > iron-sulfur cluster assembly machinery > cytosolic CIA system > assembly phase > scaffold protein (NBP35) (2)

Coenzyme metabolism > iron-sulfur cluster assembly machinery > cytosolic CIA system > assembly phase > electron donor complex (3):
OsR498G0101947200.01 OsR498G0409478900.01 OsR498G0409505400.01

Coenzyme metabolism > iron-sulfur cluster assembly machinery > cytosolic CIA system > assembly phase > scaffold protein (NBP35) (2):
OsR498G0408789600.01, OsR498G0204249600.01
